Siroheme biosynthesis in Rubrobacter radiotolerans

Class: Porphyrin-containing compound metabolism. Proteins placed by automatic annotation (unreviewed entries).

Sub-pathway: sirohydrochlorin from precorrin-2
Step 1 of 1: precorrin-2 dehydrogenase (EC 1.3.1.76). Genes: RradSPS_1758 (A0A023X4C8)
  precorrin-2 + NAD(+) = sirohydrochlorin + NADH + 2 H(+) [RHEA:15613]
